N-acetylneuraminate metabolism in Jatrophihabitans endophyticus

Class: Amino-sugar metabolism. Proteins placed by automatic annotation (unreviewed entries).

Member: N-acylneuraminate cytidylyltransferase (EC 2.7.7.43). Genes: SAMN05443575_2415 (A0A1M5LCQ5)
  an N-acylneuraminate + CTP = a CMP-N-acyl-beta-neuraminate + diphosphate [RHEA:11344]
